EMBL GEMs Bacillus fastidiosus NBRC 101226: Fatty acid synthesis
Organism: Bacillus fastidiosus NBRC 101226
4 reactions and 9 genes.
The model file names no subsystems; reactions are grouped by the subsystem or pathway that their identifiers have in BiGG, VMH, KEGG or MetaCyc, so a group may be only a fragment of its pathway.

- 3 H+ + Malonyl-[acyl-carrier protein] + 2 NADPH + Octadecanoyl-ACP (n-C18:0ACP) -> Acyl carrier protein + CO2 + H2O + 2 NADP+ + Eicosanoyl-ACP (n-C20:0) in the cytosol. Fatty acid biosynthesis (n-C20:0), no gene assigned.
- Acetyl-CoA + 23 H+ + 8 Malonyl-CoA + 16 NADPH -> 8 CO2 + 9 CoA + 7 H2O + 16 NADP+ + Octadecanoate (n-C18:0) in the cytosol. B-ketoacyl synthetase (octadecanoate) (EC 2.3.1.41), encoded by (fabF [WP_066224543_1] and BFA01S_RS00620 [WP_066224545_1] and fabD [WP_066225325_1] and fabG [WP_066225327_1] and BFA01S_RS04045 [WP_066226123_1] and fabI [WP_066232314_1]) or (fabF [WP_066224543_1] and fabD [WP_066225325_1] and fabG [WP_066225327_1] and fabL [WP_066229122_1] and fabZ [WP_066233318_1] and BFA01S_RS20360 [WP_066235269_1]).
- Acetyl-CoA + 22 H+ + 8 Malonyl-CoA + 15 NADPH -> 8 CO2 + 9 CoA + 7 H2O + 15 NADP+ + Octadecenoate (n-C18:1) in the cytosol. B-ketoacyl synthetase (n-C18:1), encoded by (fabF [WP_066224543_1] and BFA01S_RS00620 [WP_066224545_1] and fabD [WP_066225325_1] and fabG [WP_066225327_1] and BFA01S_RS04045 [WP_066226123_1] and fabI [WP_066232314_1]) or (fabF [WP_066224543_1] and fabD [WP_066225325_1] and fabG [WP_066225327_1] and fabL [WP_066229122_1] and fabZ [WP_066233318_1] and BFA01S_RS20360 [WP_066235269_1]).
- Acetyl-CoA + 19 H+ + 7 Malonyl-CoA + 13 NADPH -> 7 CO2 + 8 CoA + 6 H2O + Hexadecenoate (n-C16:1) + 13 NADP+ in the cytosol. B-ketoacyl synthetase (n-C16:1), encoded by (fabF [WP_066224543_1] and BFA01S_RS00620 [WP_066224545_1] and fabD [WP_066225325_1] and fabG [WP_066225327_1] and BFA01S_RS04045 [WP_066226123_1] and fabI [WP_066232314_1]) or (fabF [WP_066224543_1] and fabD [WP_066225325_1] and fabG [WP_066225327_1] and fabL [WP_066229122_1] and fabZ [WP_066233318_1] and BFA01S_RS20360 [WP_066235269_1]).

Genes: fabF, BFA01S_RS00620, fabD, fabG, BFA01S_RS04045, fabI, fabL, fabZ, BFA01S_RS20360